A KEGG organism pathway
Organism: Neogale vison (American mink) (Eukaryotes > Animals > Mammals > Carnivora)
Projected from a reference pathway through KEGG orthologs, so not all of it need apply to this organism.

Reaction sequence 1:
1) Propanoyl-CoA => (S)-Methylmalonyl-CoA. ATP + Propanoyl-CoA + HCO3- <=> ADP + Orthophosphate + (S)-Methylmalonyl-CoA (R01859, EC 6.4.1.3). Catalysed by propionyl-CoA carboxylase alpha subunit: PCCA (122907218); propionyl-CoA carboxylase beta subunit: PCCB (122908919).
2) (S)-Methylmalonyl-CoA => (R)-Methylmalonyl-CoA. (R)-Methylmalonyl-CoA <=> (S)-Methylmalonyl-CoA (R02765, EC 5.1.99.1). Catalysed by methylmalonyl-CoA/ethylmalonyl-CoA epimerase: MCEE (122894676).
3) (R)-Methylmalonyl-CoA <=> Succinyl-CoA (R00833, EC 5.4.99.2). Catalysed by methylmalonyl-CoA mutase: MMUT (122909001).

Reaction sequence 2 (genes listed for only part of it):
1) D-Ribulose 1,5-bisphosphate => 2-Phosphoglycolate + 3-Phospho-D-glycerate. Reaction R03140. No gene is listed for this step.
2) 2-Phosphoglycolate => Glycolate. 2-Phosphoglycolate + H2O <=> Glycolate + Orthophosphate (R01334, EC 3.1.3.18). Catalysed by phosphoglycolate phosphatase: PGP (122895683).
3) Glycolate + Oxygen <=> Glyoxylate + Hydrogen peroxide (R00475, EC 1.1.3.15). Catalysed by (S)-2-hydroxy-acid oxidase: HAO2 (122900390), HAO1 (122915633).
4) Hydrogen peroxide => Oxygen. 2 Hydrogen peroxide <=> Oxygen + 2 H2O (R00009, EC 1.11.1.6). Catalysed by catalase: CAT (122912833).
5) From the product of step 3: Glyoxylate + L-Glutamate => 2-Oxoglutarate + Glycine. Glycine + 2-Oxoglutarate <=> Glyoxylate + L-Glutamate (R00372, EC 2.6.1.44). Catalysed by alanine-glyoxylate transaminase / (R)-3-amino-2-methylpropionate-pyruvate transaminase: AGXT2 (122895443); alanine-glyoxylate transaminase / serine-glyoxylate transaminase / serine-pyruvate transaminase: AGXT (122901800).
- Alternative to step 5: Glyoxylate => Glycine. L-Alanine + Glyoxylate <=> Pyruvate + Glycine (R00369, EC 2.6.1.44). Catalysed by alanine-glyoxylate transaminase / (R)-3-amino-2-methylpropionate-pyruvate transaminase: AGXT2; alanine-glyoxylate transaminase / serine-glyoxylate transaminase / serine-pyruvate transaminase: AGXT.
6) Glycine => L-Serine. 5,10-Methylenetetrahydrofolate + Glycine + H2O <=> Tetrahydrofolate + L-Serine (R00945, EC 2.1.2.1). Catalysed by glycine hydroxymethyltransferase: SHMT2 (122891481), SHMT1 (122906871).
7) L-Serine + Glyoxylate <=> Hydroxypyruvate + Glycine (R00588, EC 2.6.1.45). Catalysed by alanine-glyoxylate transaminase / serine-glyoxylate transaminase / serine-pyruvate transaminase: AGXT.
8) Hydroxypyruvate => D-Glycerate. D-Glycerate + NAD+ <=> Hydroxypyruvate + NADH + H+ (R01388, EC 1.1.1.81). Catalysed by glyoxylate/hydroxypyruvate reductase: GRHPR (122917456). Alternatively: D-Glycerate + NADP+ <=> Hydroxypyruvate + NADPH + H+ (R01392, EC 1.1.1.79, 1.1.1.81). Catalysed by glyoxylate/hydroxypyruvate reductase: GRHPR.
9) D-Glycerate => 3-Phospho-D-glycerate. Reaction R01514. No gene is listed for this step.
10) From the product of step 7: Glycine => Ammonia. Glycine + Tetrahydrofolate + NAD+ <=> 5,10-Methylenetetrahydrofolate + Ammonia + CO2 + NADH + H+ (R01221, EC 1.4.1.27). Catalysed by glycine cleavage system P protein (glycine dehydrogenase): GLDC (122917610); dihydrolipoyl dehydrogenase: DLD (122904696); glycine cleavage system T protein (aminomethyltransferase): AMT (122909428); glycine cleavage system H protein: GCSH (122911206).

Reaction sequence 3 (genes listed for only part of it):
1) Acetyl-CoA + Oxaloacetate <=> Citrate. Citrate + CoA <=> Acetyl-CoA + H2O + Oxaloacetate (R00351, EC 2.3.3.1). Catalysed by citrate synthase: CS (122892526).
2) Citrate <=> cis-Aconitate. Citrate <=> cis-Aconitate + H2O (R01325, EC 4.2.1.3). Catalysed by aconitate hydratase: ACO2 (122891666), ACO1 (122917538).
3) cis-Aconitate <=> Isocitrate. Isocitrate <=> cis-Aconitate + H2O (R01900, EC 4.2.1.3). Catalysed by aconitate hydratase: ACO2, ACO1.
4) Isocitrate => Glyoxylate. Reaction R00479. No gene is listed for this step.
5) Acetyl-CoA + Glyoxylate => (S)-Malate. Reaction R00472 or R00473 then R10612. No gene is listed for this step.
6) (S)-Malate <=> Oxaloacetate. (S)-Malate + NAD+ <=> Oxaloacetate + NADH + H+ (R00342, EC 1.1.1.37). Catalysed by malate dehydrogenase: MDH1 (122916526); malate dehydrogenase: MDH2 (122895428).

Further reactions:
- Acetyl-CoA => Acetoacetyl-CoA. 2 Acetyl-CoA <=> CoA + Acetoacetyl-CoA (R00238, EC 2.3.1.9). Catalysed by acetyl-CoA C-acetyltransferase: ACAT2 (122902821), ACAT1 (122912229).
- (2S)-Ethylmalonyl-CoA <=> (2R)-Ethylmalonyl-CoA (R09979, EC 5.1.99.1). Catalysed by methylmalonyl-CoA/ethylmalonyl-CoA epimerase: MCEE.
- Glycolate <=> Glyoxylate. Glycolate + NADP+ <=> Glyoxylate + NADPH + H+ (R00465, EC 1.1.1.79). Catalysed by glyoxylate/hydroxypyruvate reductase: GRHPR.
- L-Glutamate => L-Glutamine. ATP + L-Glutamate + Ammonia <=> ADP + Orthophosphate + L-Glutamine (R00253, EC 6.3.1.2). Catalysed by glutamine synthetase: 122913694, GLUL (122918595).
- Hydroxypyruvate <=> 2-Hydroxy-3-oxopropanoate (R01394, EC 5.3.1.22). Catalysed by hydroxypyruvate isomerase: HYI (122899863).
- D-Glycerate => 2-Phospho-D-glycerate. D-Glycerate + ATP <=> 2-Phospho-D-glycerate + ADP (R08572, EC 2.7.1.165). Catalysed by glycerate 2-kinase: GLYCTK (122909362).
- Acetate => Acetyl-CoA. ATP + Acetate + CoA <=> AMP + Diphosphate + Acetyl-CoA (R00235, EC 6.2.1.1). Catalysed by acetyl-CoA synthetase: ACSS2 (122916136), ACSS1 (122916330).
- 4-Hydroxy-2-oxoglutarate <=> Pyruvate + Glyoxylate (R00470, EC 4.1.3.16). Catalysed by 4-hydroxy-2-oxoglutarate aldolase: HOGA1 (122900985).
- N-Formylderivatives => Formate. L-Formylkynurenine + H2O <=> Formate + L-Kynurenine (R01959, EC 3.5.1.9). Catalysed by arylformamidase: AFMID (122905938).

This pathway is Glyoxylate and dicarboxylate metabolism - Neogale vison (American mink).
KEGG pathway nvs00630
Class: Metabolism > Carbohydrate metabolism

Modules complete in this genome:
- Propanoyl-CoA metabolism, propanoyl-CoA => succinyl-CoA (M00741)
- Glycine cleavage system (M00621)
